A KEGG organism pathway
Organism: Dokdonia sp. 4H-3-7-5 (Prokaryotes > Bacteria > Bacteroidota > Dokdonia)
Projected from a reference pathway through KEGG orthologs, so not all of it need apply to this organism.

## Reaction sequence 1
1. D-Fructose 6-phosphate <=> D-Mannose 6-phosphate. D-Mannose 6-phosphate <=> D-Fructose 6-phosphate (R00772, EC 5.3.1.8). Catalysed by mannose-6-phosphate isomerase: Krodi_2397, Krodi_1540.
2. D-Mannose 6-phosphate <=> D-Mannose 1-phosphate (R01818, EC 5.4.2.8). Catalysed by phosphomannomutase: Krodi_2816.
3. D-Mannose 1-phosphate => GDP-mannose. GTP + D-Mannose 1-phosphate <=> Diphosphate + GDP-mannose (R00885, EC 2.7.7.13). Catalysed by mannose-1-phosphate guanylyltransferase: Krodi_0571.

## Reaction sequence 2
1. GDP-mannose => GDP-4-dehydro-6-deoxy-D-mannose. GDP-mannose <=> GDP-4-dehydro-6-deoxy-D-mannose + H2O (R00888, EC 4.2.1.47). Catalysed by GDPmannose 4,6-dehydratase: Krodi_1188.
2. GDP-4-dehydro-6-deoxy-D-mannose => GDP-L-fucose. GDP-L-fucose + NADP+ <=> GDP-4-dehydro-6-deoxy-D-mannose + NADPH + H+ (R05692, EC 1.1.1.271). Catalysed by GDP-L-fucose synthase: Krodi_1189.

## Further reactions
  D-Fructose => D-Fructose 6-phosphate. ATP + D-Fructose <=> ADP + D-Fructose 6-phosphate (R00760, EC 2.7.1.4). Catalysed by fructokinase: Krodi_1569, Krodi_1432.
  D-Fructose 6-phosphate => D-Fructose 1,6-bisphosphate. ATP + D-Fructose 6-phosphate <=> ADP + D-Fructose 1,6-bisphosphate (R00756, EC 2.7.1.11). Catalysed by 6-phosphofructokinase 1: Krodi_2847.
  D-Fructose 1,6-bisphosphate => D-Fructose 6-phosphate. D-Fructose 1,6-bisphosphate + H2O <=> D-Fructose 6-phosphate + Orthophosphate (R00762, EC 3.1.3.11). Catalysed by fructose-1,6-bisphosphatase I: Krodi_0970.
  D-Fructose 1,6-bisphosphate <=> D-Glyceraldehyde 3-phosphate. D-Fructose 1,6-bisphosphate <=> Glycerone phosphate + D-Glyceraldehyde 3-phosphate (R01068, EC 4.1.2.13). Catalysed by fructose-bisphosphate aldolase, class II: Krodi_0486.
  D-Glyceraldehyde 3-phosphate <=> Glycerone phosphate (R01015, EC 5.3.1.1). Catalysed by triosephosphate isomerase (TIM): Krodi_2085.
  D-Fructose 1-phosphate <=> Glycerone phosphate + D-Glyceraldehyde (R02568, EC 4.1.2.13). Catalysed by fructose-bisphosphate aldolase, class II: Krodi_0486.
  (Alginate)n <=> Oligouronide with 4-deoxy-alpha-L-erythro-hex-4-enopyranuronosyl group (R03706, EC 4.2.2.3). Catalysed by poly(beta-D-mannuronate) lyase: Krodi_0317.
  1,4-beta-D-Mannan => D-Mannose. 1,4-beta-D-Mannan + (n-1) H2O <=> n D-Mannose (R01332, EC 3.2.1.78). Catalysed by mannan endo-1,4-beta-mannosidase: Krodi_0249.
  Fructan => D-Fructose. Fructan(n+1) + H2O <=> D-Fructose + Fructan(n) (R00879, EC 3.2.1.80). Catalysed by fructan beta-fructosidase: Krodi_1434.
  D-Allose 6-phosphate <=> D-Allulose 6-phosphate (R09030, EC 5.3.1.6). Catalysed by ribose 5-phosphate isomerase B: Krodi_1157.

Name of this pathway: Fructose and mannose metabolism - Dokdonia sp. 4H-3-7-5
KEGG pathway kdi00051
Class: Metabolism > Carbohydrate metabolism

## Modules complete in this genome
  GDP-L-Fuc biosynthesis, GDP-Man => GDP-L-Fuc (M01016)
  GDP-Man biosynthesis, Fru-6P => GDP-Man (M01000)
